Pathway: Streptomycin biosynthesis - Thermosipho africanus
KEGG pathway taf00521
Organism: Thermosipho africanus (Prokaryotes > Bacteria > Thermotogota > Thermosipho)
Genes are placed on KEGG's reference pathway by orthology. The organism may not use every step.
Class: Metabolism > Biosynthesis of other secondary metabolites

Streptomycin is an aminocyclitol-aminoglycoside antibiotic produced by Streptomyces griseus. Streptomycin consists of aminocyclitol (streptidine), 6-deoxyhexose (streptose), and N-methyl-L-glucosamine moieties, which are formed by independent biosynthetic pathways. All of the moieties are derived from D-glucose. The streptidine moiety is synthesized via myo-inositol, which is then oxidized at C-1 and transaminated to give scyllo-inosamine. After phosphorylation, the compound is transamidinated by arginine. The same procedure is repeated at the C-3 position. The streptose moiety is made from D-glucose via a dTDP-glucose pathway. The exact biosynthetic route for the N-methyl-L-glucosamine moiety is unknown, though the biosynthetic gene cluster have been proposed.

dTDP-L-Rha biosynthesis, Glc-1P => dTDP-L-Rha (module M00793, partly present)
(1) D-Glucose 1-phosphate => dTDP-glucose. dTTP + D-Glucose 1-phosphate <=> Diphosphate + dTDP-glucose (R02328, EC 2.7.7.24). Catalysed by glucose-1-phosphate thymidylyltransferase: THA_1113, rfbA (THA_870).
(2) dTDP-glucose => dTDP-4-oxo-6-deoxy-D-glucose. dTDP-glucose <=> dTDP-4-oxo-6-deoxy-D-glucose + H2O (R06513, EC 4.2.1.46). Catalysed by dTDP-glucose 4,6-dehydratase: rfbB (THA_867).
(3) dTDP-4-oxo-6-deoxy-D-glucose => dTDP-4-dehydro-beta-L-rhamnose. Reaction R06514. No gene is listed for this step.
(4) dTDP-4-dehydro-beta-L-rhamnose => dTDP-L-rhamnose. Reaction R02777. No gene is listed for this step.

Further reactions
D-Glucose 1-phosphate <=> D-Glucose 6-phosphate (R08639, EC 5.4.2.2). Catalysed by phosphoglucomutase: THA_1027.
1D-myo-Inositol 3-phosphate => myo-Inositol. 1D-myo-Inositol 3-phosphate + H2O <=> myo-Inositol + Orthophosphate (R01187, EC 3.1.3.25). Catalysed by myo-inositol-1(or 4)-monophosphatase: THA_1561.
D-Glucose => D-Glucose 6-phosphate. ATP + D-Glucose <=> ADP + D-Glucose 6-phosphate (R00299, EC 2.7.1.2). Catalysed by glucokinase: THA_1446.
